UDP-alpha-D-glucuronate biosynthesis in Mycobacterium szulgai

Class: Nucleotide-sugar biosynthesis. Proteins placed by automatic annotation (unreviewed entries).

Sub-pathway: UDP-alpha-D-glucuronate from UDP-alpha-D-glucose
Step 1 of 1: UDP-glucose 6-dehydrogenase (EC 1.1.1.22). Genes: AWC27_00040 (A0A1X2FLV6)
  UDP-alpha-D-glucose + 2 NAD(+) + H2O = UDP-alpha-D-glucuronate + 2 NADH + 3 H(+) [RHEA:23596]
